Organism: Clostridium sartagoforme. Proteins placed by automatic annotation (unreviewed entries).

Member: D-alanine--D-alanine ligase (EC 6.3.2.4). Genes: ddl (E5347_14145, A0A4S2DJ93)
  2 D-alanine + ATP = D-alanyl-D-alanine + ADP + phosphate + H(+) [RHEA:11224]
Member: UDP-N-acetylmuramate dehydrogenase (EC 1.3.1.98). Genes: murB (E5347_13010, A0A4S2DH40)
  UDP-N-acetyl-alpha-D-muramate + NADP(+) = UDP-N-acetyl-3-O-(1-carboxyvinyl)-alpha-D-glucosamine + NADPH + H(+) [RHEA:12248]
Member: glutamate racemase (EC 5.1.1.3). Genes: murI (E5347_14460, A0A4S2DIS9)
  L-glutamate = D-glutamate [RHEA:12813]
Member: UDP-N-acetylmuramoyl-L-alanine--D-glutamate ligase (EC 6.3.2.9). Genes: murD (E5347_16590, A0A4S2DE59)
  UDP-N-acetyl-alpha-D-muramoyl-L-alanine + D-glutamate + ATP = UDP-N-acetyl-alpha-D-muramoyl-L-alanyl-D-glutamate + ADP + phosphate + H(+) [RHEA:16429]
Member: UDP-N-acetylglucosamine 1-carboxyvinyltransferase (EC 2.5.1.7). Genes: murA (E5347_14625, A0A4S2DF13), murA (E5347_11480, A0A4S2DHN5)
  phosphoenolpyruvate + UDP-N-acetyl-alpha-D-glucosamine = UDP-N-acetyl-3-O-(1-carboxyvinyl)-alpha-D-glucosamine + phosphate [RHEA:18681]
Member: UDP-N-acetylmuramate--L-alanine ligase (EC 6.3.2.8). Genes: murC (E5347_15400, A0A4S2DHB1)
  UDP-N-acetyl-alpha-D-muramate + L-alanine + ATP = UDP-N-acetyl-alpha-D-muramoyl-L-alanine + ADP + phosphate + H(+) [RHEA:23372]
Member: UDP-N-acetylmuramoyl-L-alanyl-D-glutamate--2,6-diaminopimelate ligase (EC 6.3.2.13). Genes: murE (E5347_06075, A0A4S2DPM9)
  UDP-N-acetyl-alpha-D-muramoyl-L-alanyl-D-glutamate + meso-2,6-diaminopimelate + ATP = UDP-N-acetyl-alpha-D-muramoyl-L-alanyl-gamma-D-glutamyl-meso-2,6-diaminopimelate + ADP + phosphate + H(+) [RHEA:23676]
Member: peptidoglycan glycosyltransferase (EC 2.4.99.28). Genes: E5347_06920 (A0A4S2DRK1)
  [GlcNAc-(1->4)-Mur2Ac(oyl-L-Ala-gamma-D-Glu-L-Lys-D-Ala-D-Ala)](n)-di-trans,octa-cis-undecaprenyl diphosphate + beta-D-GlcNAc-(1->4)-Mur2Ac(oyl-L-Ala-gamma-D-Glu-L-Lys-D-Ala-D-Ala)-di-trans,octa-cis-undecaprenyl diphosphate = [GlcNAc-(1->4)-Mur2Ac(oyl-L-Ala-gamma-D-Glu-L-Lys-D-Ala-D-Ala)](n+1)-di-trans,octa-cis-undecaprenyl diphosphate + di-trans,octa-cis-undecaprenyl diphosphate + H(+) [RHEA:23708]
Member: UDP-N-acetylmuramoyl-tripeptide--D-alanyl-D-alanine ligase (EC 6.3.2.10). Genes: murF (E5347_06070, A0A4S2DPN4)
  D-alanyl-D-alanine + UDP-N-acetyl-alpha-D-muramoyl-L-alanyl-gamma-D-glutamyl-meso-2,6-diaminopimelate + ATP = UDP-N-acetyl-alpha-D-muramoyl-L-alanyl-gamma-D-glutamyl-meso-2,6-diaminopimeloyl-D-alanyl-D-alanine + ADP + phosphate + H(+) [RHEA:28374]
Member: phospho-N-acetylmuramoyl-pentapeptide-transferase (EC 2.7.8.13). Genes: mraY (E5347_06065, A0A4S2DQ99)
  UDP-N-acetyl-alpha-D-muramoyl-L-alanyl-gamma-D-glutamyl-meso-2,6-diaminopimeloyl-D-alanyl-D-alanine + di-trans,octa-cis-undecaprenyl phosphate = di-trans,octa-cis-undecaprenyl diphospho-N-acetyl-alpha-D-muramoyl-L-alanyl-D-glutamyl-meso-2,6-diaminopimeloyl-D-alanyl-D-alanine + UMP [RHEA:28386]
Member: undecaprenyldiphospho-muramoylpentapeptide beta-N-acetylglucosaminyltransferase (EC 2.4.1.227). Genes: murG (E5347_02760, A0A4S2DRE2)
  di-trans,octa-cis-undecaprenyl diphospho-N-acetyl-alpha-D-muramoyl-L-alanyl-D-glutamyl-meso-2,6-diaminopimeloyl-D-alanyl-D-alanine + UDP-N-acetyl-alpha-D-glucosamine = di-trans,octa-cis-undecaprenyl diphospho-[N-acetyl-alpha-D-glucosaminyl-(1->4)]-N-acetyl-alpha-D-muramoyl-L-alanyl-D-glutamyl-meso-2,6-diaminopimeloyl-D-alanyl-D-alanine + UDP + H(+) [RHEA:31227]
Member: lipid II isoglutaminyl synthase (glutamine-hydrolyzing) (EC 6.3.5.13); glutaminase (EC 3.5.1.2). Genes: gatD (E5347_11330, A0A4S2DLN1)
  beta-D-GlcNAc-(1->4)-Mur2Ac(oyl-L-Ala-gamma-D-Glu-L-Lys-D-Ala-D-Ala)-di-trans,octa-cis-undecaprenyl diphosphate + L-glutamine + ATP + H2O = beta-D-GlcNAc-(1->4)-Mur2Ac(oyl-L-Ala-D-isoglutaminyl-L-Lys-D-Ala-D-Ala)-di-trans,octa-cis-undecaprenyl diphosphate + L-glutamate + ADP + phosphate + H(+) [RHEA:57928]
  L-glutamine + H2O = L-glutamate + NH4(+) [RHEA:15889]
Member: lipid II isoglutaminyl synthase (glutamine-hydrolyzing) (EC 6.3.5.13). Genes: murT (E5347_11335, A0A4S2DJT8)
  beta-D-GlcNAc-(1->4)-Mur2Ac(oyl-L-Ala-gamma-D-Glu-L-Lys-D-Ala-D-Ala)-di-trans,octa-cis-undecaprenyl diphosphate + L-glutamine + ATP + H2O = beta-D-GlcNAc-(1->4)-Mur2Ac(oyl-L-Ala-D-isoglutaminyl-L-Lys-D-Ala-D-Ala)-di-trans,octa-cis-undecaprenyl diphosphate + L-glutamate + ADP + phosphate + H(+) [RHEA:57928]
  beta-D-GlcNAc-(1->4)-Mur2Ac(oyl-L-Ala-gamma-D-Glu-L-Lys-D-Ala-D-Ala)-di-trans,octa-cis-undecaprenyl diphosphate + ATP = beta-D-GlcNAc-(1->4)-Mur2Ac(oyl-L-Ala-gamma-D-O-P-Glu-L-Lys-D-Ala-D-Ala)-di-trans,octa-cis-undecaprenyl diphosphate + ADP [RHEA:59488]
  beta-D-GlcNAc-(1->4)-Mur2Ac(oyl-L-Ala-gamma-D-O-P-Glu-L-Lys-D-Ala-D-Ala)-di-trans,octa-cis-undecaprenyl diphosphate + NH4(+) = beta-D-GlcNAc-(1->4)-Mur2Ac(oyl-L-Ala-D-isoglutaminyl-L-Lys-D-Ala-D-Ala)-di-trans,octa-cis-undecaprenyl diphosphate + phosphate + H(+) [RHEA:57932]
Other members. Genes: E5347_15030 (A0A4S2DEP5), E5347_13455 (A0A4S2DHY2), E5347_07330 (A0A4S2DK63), E5347_11145 (A0A4S2DLJ0), E5347_01540 (A0A4S2DP15), murJ (E5347_06125, A0A4S2DPP1), E5347_05775 (A0A4S2DQ87), amj (E5347_01790, A0A4V3RLF8)

Pathway: peptidoglycan biosynthesis (cell wall biogenesis) in Clostridium sartagoforme.
